Organism: Actinomadura coerulea. Proteins placed by automatic annotation (unreviewed entries).

Sub-pathway: 4-amino-2-methyl-5-diphosphomethylpyrimidine from 5-amino-1-(5-phospho-D-ribosyl)imidazole
Step 2 of 3: hydroxymethylpyrimidine kinase (EC 2.7.1.49); phosphooxymethylpyrimidine kinase (EC 2.7.4.7). Genes: BKA00_000118 (A0A7X0FT38)
  4-amino-5-hydroxymethyl-2-methylpyrimidine + ATP = 4-amino-2-methyl-5-(phosphooxymethyl)pyrimidine + ADP + H(+) [RHEA:23096]
  4-amino-2-methyl-5-(phosphooxymethyl)pyrimidine + ATP = 4-amino-2-methyl-5-(diphosphooxymethyl)pyrimidine + ADP [RHEA:19893]

Sub-pathway: thiamine phosphate from 4-amino-2-methyl-5-diphosphomethylpyrimidine and 4-methyl-5-(2-phosphoethyl)-thiazole
Step 1 of 1: thiamine phosphate synthase (EC 2.5.1.3). Genes: thiE (BKA00_000630, A0A7X0FVL7)
  2-(2-carboxy-4-methylthiazol-5-yl)ethyl phosphate + 4-amino-2-methyl-5-(diphosphooxymethyl)pyrimidine + 2 H(+) = thiamine phosphate + CO2 + diphosphate [RHEA:47848]
  4-methyl-5-(2-phosphooxyethyl)-thiazole + 4-amino-2-methyl-5-(diphosphooxymethyl)pyrimidine + H(+) = thiamine phosphate + diphosphate [RHEA:22328]
  2-[(2R,5Z)-2-carboxy-4-methylthiazol-5(2H)-ylidene]ethyl phosphate + 4-amino-2-methyl-5-(diphosphooxymethyl)pyrimidine + 2 H(+) = thiamine phosphate + CO2 + diphosphate [RHEA:47844]

Sub-pathway: thiamine diphosphate from thiamine phosphate
Step 1 of 1: thiamine-phosphate kinase (EC 2.7.4.16). Genes: thiL (BKA00_000116, A0A7X0FU33)
  thiamine phosphate + ATP = thiamine diphosphate + ADP [RHEA:15913]

Not placed at a step:
Member: glycine oxidase (EC 1.4.3.19). Genes: BKA00_000627 (A0A7X0FU28)
  glycine + O2 + H2O = glyoxylate + H2O2 + NH4(+) [RHEA:11532]
Member: tRNA uracil 4-sulfurtransferase (EC 2.8.1.4). Genes: thiI (BKA00_000613, A0A7X0FU27)
  [ThiI sulfur-carrier protein]-S-sulfanyl-L-cysteine + a uridine in tRNA + 2 reduced [2Fe-2S]-[ferredoxin] + ATP + H(+) = [ThiI sulfur-carrier protein]-L-cysteine + a 4-thiouridine in tRNA + 2 oxidized [2Fe-2S]-[ferredoxin] + AMP + diphosphate [RHEA:24176]
  [ThiS sulfur-carrier protein]-C-terminal Gly-Gly-AMP + S-sulfanyl-L-cysteinyl-[cysteine desulfurase] + AH2 = [ThiS sulfur-carrier protein]-C-terminal-Gly-aminoethanethioate + L-cysteinyl-[cysteine desulfurase] + A + AMP + 2 H(+) [RHEA:43340]
Member: phosphomethylpyrimidine synthase (EC 4.1.99.17). Genes: thiC (BKA00_001724, A0A7X0FX94)
  5-amino-1-(5-phospho-beta-D-ribosyl)imidazole + S-adenosyl-L-methionine = 4-amino-2-methyl-5-(phosphooxymethyl)pyrimidine + CO + 5'-deoxyadenosine + formate + L-methionine + 3 H(+) [RHEA:24840]
Member: thiazole synthase (EC 2.8.1.10). Genes: thiG (BKA00_000625, A0A7X0FU29)
  [ThiS sulfur-carrier protein]-C-terminal-Gly-aminoethanethioate + 2-iminoacetate + 1-deoxy-D-xylulose 5-phosphate = [ThiS sulfur-carrier protein]-C-terminal Gly-Gly + 2-[(2R,5Z)-2-carboxy-4-methylthiazol-5(2H)-ylidene]ethyl phosphate + 2 H2O + H(+) [RHEA:26297]

Pathway: thiamine diphosphate biosynthesis (cofactor biosynthesis) in Actinomadura coerulea.
